One subsystem of AGORA2 Emergencia timonensis DSM 101844, a genome-scale metabolic model of Emergencia timonensis DSM 101844, version 2.01: 9 reactions and 14 genes.

1. aconitase (half-reaction A, Citrate hydro-lyase), EC 4.2.1.3
   Citrate ⇌ cis-Aconitate + Water  (cytosol)
   Genes: BN6539_RS13200

2. aconitase (half-reaction B, Isocitrate hydro-lyase), EC 4.2.1.3
   cis-Aconitate + Water ⇌ Isocitrate  (cytosol)
   Genes: BN6539_RS13200

3. fumarate reductase, EC 1.3.99.1
   Fumarate + Menaquinol 8 → Menaquinone 8 + Succinate  (cytosol)

4. fumarate reductase, EC 1.3.99.1
   2-Demethylmenaquinol 8 + Fumarate → 2-Demethylmenaquinone 8 + Succinate  (cytosol)

5. fumarate reductase, EC 1.3.99.1
   Fumarate + Ubiquinol-8 → Ubiquinone-8 + Succinate  (cytosol)

6. Fumarase, EC 4.2.1.2
   Fumarate + Water ⇌ L-malate  (cytosol)
   Genes: fumC [BN6539_RS10270]

7. Oxaloacetate synthase, reversible, EC 2.3.3.1, 2.3.3.3, 4.1.3.7
   Citrate + Coenzyme A + proton ⇌ Acetyl-CoA + Water + Oxaloacetate  (cytosol)
   Genes: BN6539_RS13190

8. 2-oxoglutarate synthase (rev), EC 1.2.7.3
   Carbon dioxide + Reduced ferredoxin + Succinyl-CoA ⇌ 2-Oxoglutarate + Coenzyme A + Oxidized ferredoxin + proton  (cytosol)
   Genes: (vorB [BN6539_RS06550] or BN6539_RS03840 or BN6539_RS03855) or (BN6539_RS06555 or BN6539_RS03860 or BN6539_RS03835) or (BN6539_RS03830 or BN6539_RS03865 or BN6539_RS06560)

9. pyruvate carboxylase, EC 6.4.1.1
   ATP + Bicarbonate + Pyruvate → ADP + proton + Oxaloacetate + hydrogenphosphate  (cytosol)
   Genes: BN6539_RS14220 or BN6539_RS14335

Genes: BN6539_RS13200, fumC, BN6539_RS13190, vorB, BN6539_RS03840, BN6539_RS03855, BN6539_RS06555, BN6539_RS03860, BN6539_RS03835, BN6539_RS03830, BN6539_RS03865, BN6539_RS06560, BN6539_RS14220, BN6539_RS14335

Subsystem: Citric acid cycle